# Protein modification > methylation > type-I arginine N-methyltransferase (PRMT10)

Organism: Aquilegia oxysepala
Source: MapMan bin assignment (PLAZA 5.0)

Genes assigned to this bin (1):
- Aqoxy7G02066

Identifier: 18.10.2
Parent bin: Protein modification > methylation
